One subsystem of EMBL GEMs Acinetobacter gerneri DSM 14967 CIP 107464, a genome-scale metabolic model of Acinetobacter gerneri DSM 14967 CIP 107464: 10 reactions and 2 genes.
The model file names no subsystems; reactions are grouped by the subsystem or pathway that their identifiers have in BiGG, VMH, KEGG or MetaCyc, so a group may be only a fragment of its pathway.

reaction | equation | compartment | EC | gene rule | PMID
3 Hydroxyacyl ACPCoA Transacylase | (R)-3-Hydroxydecanoyl-[acyl-carrier protein] + CoA <-> Acyl carrier protein + (R)-Hydroxydecanoyl-CoA | cytosol | - | F960_RS18160 [WP_004869488_1] | -
3 Hydroxyacyl ACPCoA Transacylase | (R)-3-Hydroxydodecanoyl-[acyl-carrier protein] + CoA <-> Acyl carrier protein + (R)-3-Hydroxydodecanoyl-CoA | cytosol | - | F960_RS18160 [WP_004869488_1] | -
3 Hydroxyacyl ACPCoA Transacylase | (R)-3-Hydroxytetradecanoyl-[acyl-carrier protein] + CoA <-> Acyl carrier protein + (R)-3-hydroxytetradecanoyl-coa | cytosol | - | F960_RS18160 [WP_004869488_1] | -
3 Hydroxyacyl ACPCoA Transacylase | (R)-3-Hydroxyhexanoyl-[acyl-carrier protein] + CoA <-> Acyl carrier protein + (R)-Hydroxyhexanoyl-CoA | cytosol | - | F960_RS18160 [WP_004869488_1] | -
3 Hydroxyacyl ACPCoA Transacylase | (R)-3-Hydroxyoctanoyl-[acyl-carrier protein] + CoA <-> Acyl carrier protein + (R)-Hydroxyoctanoyl-CoA | cytosol | - | F960_RS18160 [WP_004869488_1] | -
3R  3 Hydroxyacyl CoANADP oxidoreductase | 3-Oxooctanoyl-CoA + H+ + NADPH <-> NADP+ + (R)-Hydroxyoctanoyl-CoA | cytosol | 1.1.1.36 | fabG [WP_004867178_1] | -
3R  3 Hydroxyacyl CoANADP oxidoreductase | 3-Oxohexanoyl-CoA + H+ + NADPH <-> NADP+ + (R)-Hydroxyhexanoyl-CoA | cytosol | 1.1.1.36 | fabG [WP_004867178_1] | -
3R  3 Hydroxyacyl CoANADP oxidoreductase | 3-Oxotetradecanoyl-CoA + H+ + NADPH <-> NADP+ + (R)-3-hydroxytetradecanoyl-coa | cytosol | 1.1.1.36 | fabG [WP_004867178_1] | -
R  Hydroxyacyl CoANADP oxidoreductase | 3-Oxododecanoyl-CoA + H+ + NADPH <-> NADP+ + (R)-3-Hydroxydodecanoyl-CoA | cytosol | - | fabG [WP_004867178_1] | -
3R  3 Hydroxyacyl CoANADP oxidoreductase | 3-Oxodecanoyl-CoA + H+ + NADPH <-> NADP+ + (R)-Hydroxydecanoyl-CoA | cytosol | 1.1.1.36 | fabG [WP_004867178_1] | -

Genes: F960_RS18160, fabG

Subsystem: PHAs Metabolism